Ornithine biosynthesis

Organism: Triticum urartu
Source: Plant Reactome R-TUR-1119539; GO: L-ornithine biosynthetic process (GO:0006592)

Inferred computationally, by protein orthology, from the curated rice pathway; names of forms and residue numbers follow that pathway's proteins.

Part of: Amino acid biosynthesis

Steps in order:

Step 1. L-Glu converts to NAcGlu
Inputs: L-Glu + Ac-CoA
Outputs: NAcGlu + CoA-SH
Takes place in: plastid stroma
Catalysed by: TuG1812G0700002601.01, L-glutamate N-acetyltransferase activity, acting on acetyl-CoA as donor (EC 2.3.1.1)
Where:
  L-Glu = L-glutamate(1-)
  Ac-CoA = acetyl-CoA(4-)
  NAcGlu = N-acetyl-L-glutamic acid
  CoA-SH = coenzyme A(4-)
Leads to: step 2

Step 2. Conversion of NAcGlu to N-acetylglutamyl phosphate
Inputs: NAcGlu + ATP
Outputs: N-acetylglutamyl-phosphate + ADP
Takes place in: plastid stroma
Catalysed by: LOC125539427, acetylglutamate kinase activity (EC 2.7.2.8)
Where:
  N-acetylglutamyl-phosphate = N-acetyl-L-gamma-glutamyl phosphate
Leads to: step 3

Step 3. Conversion of N-acetylglutamyl phosphate to N-acetyl-L-glutamate-5-semialdehyde
Inputs: N-acetylglutamyl-phosphate + NADPH
Outputs: N-acetyl-L-glutamate 5-semialdehyde + NADP+ + Pi
Takes place in: plastid stroma
Catalysed by: TuG1812G0400000780.01, N-acetyl-gamma-glutamyl-phosphate reductase (NADP+) activity (EC 1.2.1.38)
Where:
  N-acetyl-L-glutamate 5-semialdehyde = 2-acetamido-5-oxopentanoic acid
Leads to: step 4

Step 4. Conversion of L-Glu to N-acetyl-L-ornithine
Inputs: L-Glu + N-acetyl-L-glutamate 5-semialdehyde
Outputs: N-acetyl-L-ornithine + 2OG
Takes place in: plastid stroma
Catalysed by: LOC125546762, aspartate-semialdehyde dehydrogenase (NADP+) activity (EC 1.2.1.11)
Where:
  N-acetyl-L-ornithine = N(2)-acetyl-L-ornithine
  2OG = 2-oxoglutarate(2-)
Leads to: step 5
Leads on, in another pathway, to: Synthesis of L-Ornithine catalyzed by acetyltransferase (in Arginine biosynthesis)

Step 5. Synthesis of L-Ornithine catalyzed by deacetylase
Inputs: N-acetyl-L-ornithine + H2O
Outputs: L-Orn + CH3COO-
Takes place in: plastid stroma
Catalysed by: LOC125514183, acetylornithine deacetylase activity (EC 3.5.1.16)
Where:
  L-Orn = L-ornithinium(1+)
  CH3COO- = acetic acid
Leads on, in another pathway, to: ornithine carbamoyltransferase (in Proline biosynthesis V (from arginine)); Conversion of L-Ornithine to L-citrulline (in Arginine biosynthesis); ornithine carbamoyltransferase (L-ornithine to L-citrulline) (in Citrulline biosynthesis)

Genes (5): LOC125514183, LOC125539427, LOC125546762, TuG1812G0400000780.01, TuG1812G0700002601.01